# Coenzyme metabolism > phylloquinone biosynthesis > 2-succinylbenzoate:CoA ligase (MenE)

Organism: Cenchrus purpureus
Source: MapMan bin assignment (PLAZA 5.0)

Genes assigned to this bin (3):
- GWHGAORA013304
- GWHGAORA013315
- GWHGAORA035697

Identifier: 7.14.4
Parent bin: Coenzyme metabolism > phylloquinone biosynthesis
